Organism: Monilinia laxa. Proteins placed by automatic annotation (unreviewed entries).

Sub-pathway: L-threonine from L-aspartate
Step 3 of 5: homoserine dehydrogenase (EC 1.1.1.3). Genes: EYC80_010679 (A0A5N6JME3)
  L-homoserine + NADP(+) = L-aspartate 4-semialdehyde + NADPH + H(+) [RHEA:15761]
Step 4 of 5: homoserine kinase (EC 2.7.1.39). Genes: EYC80_000213 (A0A5N6KA19)
  L-homoserine + ATP = O-phospho-L-homoserine + ADP + H(+) [RHEA:13985]
Step 5 of 5: threonine synthase (EC 4.2.3.1). Genes: EYC80_009659 (A0A5N6JYK5)
  O-phospho-L-homoserine + H2O = L-threonine + phosphate [RHEA:10840]

Pathway: L-threonine biosynthesis (amino-acid biosynthesis) in Monilinia laxa.
